MapMan bin: Protein translocation > nucleus > nucleocytoplasmic transport > nuclear pore complex (NPC) > nuclear basket > nucleoporin (NUP50)
Species: Solanum lycopersicum
Database: MapMan bin assignment (PLAZA 5.0)
Identifier: 23.5.1.1.5.1
Parent bin: Protein translocation > nucleus > nucleocytoplasmic transport > nuclear pore complex (NPC) > nuclear basket

Genes assigned to this bin (2):
- LOC101248860 (nuclear pore complex protein NUP50A)
- LOC101246934 (nuclear pore complex protein NUP50A)
